MapMan bin: RNA processing > pre-mRNA splicing > spliceosome assembly and disassembly > RNA helicase activities > RNA helicase (Prp16)
Species: Zea mays
Database: MapMan bin assignment (PLAZA 5.0)
Identifier: 16.2.7.1.6
Parent bin: RNA processing > pre-mRNA splicing > spliceosome assembly and disassembly > RNA helicase activities

Genes assigned to this bin (1):
- LOC103647704 (pre-mRNA-splicing factor ATP-dependent RNA helicase DEAH7)
